EMBL GEMs Streptomyces olivaceus NRRL B 3009: Murein Biosynthesis
Organism: Streptomyces olivaceus NRRL B 3009
12 reactions and 6 genes.
The model file names no subsystems; reactions are grouped by the subsystem or pathway that their identifiers have in BiGG, VMH, KEGG or MetaCyc, so a group may be only a fragment of its pathway.

reaction | equation | compartment | EC | gene rule | PMID
ACNPLYS: N-Acetylneuraminate pyruvate-lyase | N-Acetyl-D-mannosamine + H2O + Phosphoenolpyruvate -> N-Acetylneuraminate + Phosphate | cytosol | 2.5.1.56 | WP_031041076.1 | -
MDDCP5pp: Murein D,D-carboxypeptidase (murein5p3p) (periplasm) | H2O + Two linked disacharide pentapeptide and tripeptide murein units (uncrosslinked, middle of chain) -> D-Alanine + Two linked disacharide tetrapeptide and tripeptide murein units (uncrosslinked, middle of chain) | periplasm | 3.4.16.4 | WP_031034746.1 or WP_031044482.1 | -
MLDCP2Bpp: Murein L,D-carboxypeptidase (murein4p3p) (periplasm) | H2O + Two linked disacharide tetrapeptide and tripeptide murein units (uncrosslinked, middle of chain) -> D-Alanine + Two linked disacharide tripeptide murein units (uncrosslinked, middle of chain) | periplasm | 3.4.17.13 | - | -
MPTG: Murein polymerizing transglycosylase | 2 Undecaprenyl-diphospho-N-acetylmuramoyl-(N-acetylglucosamine)-L-ala-D-glu-meso-2,6-diaminopimeloyl-D-ala-D-ala [cytosol] -> 2 H+ [cytosol] + 2 Undecaprenyl diphosphate [cytosol] + Two linked disacharide pentapeptide murein units (uncrosslinked, middle of chain) [periplasm] | several | - | WP_031040574.1 or WP_043482897.1 | -
MCTP1App: Murein crosslinking transpeptidase 1A:(A2pm->D-ala) (periplasm) | Two linked disacharide pentapeptide murein units (uncrosslinked, middle of chain) -> D-Alanine + Two disacharide linked murein units, pentapeptide crosslinked tetrapeptide (A2pm->D-ala) (middle of chain) | periplasm | - | WP_031040387.1 | -
MDDCP1pp: Murein D,D-carboxypeptidase (murein5px4p) (periplasm) | H2O + Two disacharide linked murein units, pentapeptide crosslinked tetrapeptide (A2pm->D-ala) (middle of chain) -> D-Alanine + Two disacharide linked murein units, tetrapeptide corsslinked tetrapeptide (A2pm->D-ala) (middle of chain) | periplasm | 3.4.16.4 | WP_031034746.1 or WP_031044482.1 | -
MCTP1Bpp: Murein crosslinking transpeptidase 1B:(A2pm->A2pm) (periplasm) | Two linked disacharide pentapeptide murein units (uncrosslinked, middle of chain) -> D-Alanyl-D-alanine + Two disacharide linked murein units, pentapeptide corsslinked tripeptide (A2pm->A2pm) (middle of chain) | periplasm | - | WP_031040387.1 | -
MDDCP3pp: Murein D,D-carboxypeptidase (murein5p5p) (periplasm) | H2O + Two linked disacharide pentapeptide murein units (uncrosslinked, middle of chain) -> D-Alanine + Two linked disacharide pentapeptide and tetrapeptide murein units (uncrosslinked, middle of chain) | periplasm | 3.4.16.4 | WP_031034746.1 or WP_031044482.1 | -
MDDCP4pp: Murein D,D-carboxypeptidase (murein5p4p) (periplasm) | H2O + Two linked disacharide pentapeptide and tetrapeptide murein units (uncrosslinked, middle of chain) -> D-Alanine + Two linked disacharide tetrapeptide murein units (uncrosslinked, middle of chain) | periplasm | 3.4.16.4 | WP_031034746.1 or WP_031044482.1 | -
MPTG2: Murein polymerizing transglycosylase 2 (three linked units) | Undecaprenyl-diphospho-N-acetylmuramoyl-(N-acetylglucosamine)-L-ala-D-glu-meso-2,6-diaminopimeloyl-D-ala-D-ala [cytosol] + Two linked disacharide pentapeptide murein units (uncrosslinked, middle of chain) [periplasm] -> H+ [cytosol] + Undecaprenyl diphosphate [cytosol] + Three linked disacharide pentapeptide murein units (uncrosslinked, middle of chain) [periplasm] | several | - | - | -
MCTP2App: Murein crosslinking transpeptidase 1A:(A2pm->D-ala) (periplasm) | Three linked disacharide pentapeptide murein units (uncrosslinked, middle of chain) -> 2 D-Alanine + Three disacharide linked murein units (pentapeptide crosslinked tetrapeptide (A2pm->D-ala) tetrapeptide corsslinked tetrapeptide (A2pm->D-ala)) (middle of chain) | periplasm | - | WP_031040387.1 | -
MDDCP2pp: Murein D,D-carboxypeptidase (murein5px4px4p) (periplasm) | H2O + Three disacharide linked murein units (pentapeptide crosslinked tetrapeptide (A2pm->D-ala) tetrapeptide corsslinked tetrapeptide (A2pm->D-ala)) (middle of chain) -> D-Alanine + Three disacharide linked murein units (tetrapeptide crosslinked tetrapeptide (A2pm->D-ala) & tetrapeptide corsslinked tetrapeptide (A2pm->D-ala)) (middle of chain) | periplasm | 3.4.16.4 | WP_031034746.1 or WP_031044482.1 | -